Heme A biosynthesis in Agrobacterium tomkonis CFBP 6623

Class: Porphyrin-containing compound metabolism. Proteins placed by automatic annotation (unreviewed entries).

Sub-pathway: heme A from heme O
Step 1 of 1: heme a synthase (EC 1.17.99.9). Genes: ctaA (AGR3A_Cc260228, A0A1S7PLV6)
  Fe(II)-heme o + 2 A + H2O = Fe(II)-heme a + 2 AH2 [RHEA:63388]
